Bacterial secretion system - Pseudomyxococcus flavus
KEGG pathway pfly03070
Organism: Pseudomyxococcus flavus (Prokaryotes > Bacteria > Myxococcota > Pseudomyxococcus)
Derived from the reference map by orthology, which does not show that the pathway is active here.
Only part of this genome's gene assignments is listed here.
Class: Environmental Information Processing > Membrane transport

Genes
gspC (VZL07_26385): general secretion pathway protein C [K02452]
gspC (VZL07_27305): general secretion pathway protein C [K02452]
gspD (VZL07_27300): general secretion pathway protein D [K02453]
gspF (VZL07_27290): general secretion pathway protein F [K02455]
pilM (VZL07_27250): general secretion pathway protein L [K02461]
gspM (VZL07_27245): general secretion pathway protein M [K02462]
secA (VZL07_03265): preprotein translocase subunit SecA [K03070; EC 7.4.2.8]
secE (VZL07_30360): preprotein translocase subunit SecE [K03073]
secF (VZL07_38990): preprotein translocase subunit SecF [K03074]
secG (VZL07_28950): preprotein translocase subunit SecG [K03075]
secY (VZL07_32255): preprotein translocase subunit SecY [K03076]
ffh (VZL07_00805): signal recognition particle subunit SRP54 [K03106; EC 3.6.5.4]
ftsY (VZL07_05065): fused signal recognition particle receptor [K03110]
yajC (VZL07_39000): preprotein translocase subunit YajC [K03210]
yidC (VZL07_14335): YidC/Oxa1 family membrane protein insertase [K03217]
sctN (VZL07_26940): ATP synthase in type III secretion protein N [K03224; EC 7.4.2.8]
sctQ (VZL07_04635): type III secretion protein Q [K03225]
tssM (VZL07_00545): type VI secretion system protein ImpL [K11891]
tssI (VZL07_00525): type VI secretion system secreted protein VgrG [K11904]
tssI (VZL07_01235): type VI secretion system secreted protein VgrG [K11904]
tssJ (VZL07_00530): type VI secretion system protein VasD [K11906]
tssH (VZL07_00590): type VI secretion system protein VasG [K11907]
